S-adenosyl-L-methionine biosynthesis in Aliidiomarina shirensis

Class: Amino-acid biosynthesis. Proteins placed by automatic annotation (unreviewed entries).

Sub-pathway: S-adenosyl-L-methionine from L-methionine
Step 1 of 1: methionine adenosyltransferase (EC 2.5.1.6). Genes: metK (CWE13_09925, A0A432WR68)
  L-methionine + ATP + H2O = S-adenosyl-L-methionine + phosphate + diphosphate [RHEA:21080]
